A KEGG organism pathway
Organism: Haloferax gibbonsii (Prokaryotes > Archaea > Methanobacteriota > Haloferax)
Derived from the reference map by orthology, which does not show that the pathway is active here.
Only part of this genome's gene assignments is listed here.

Reaction sequence 1 (genes listed for only part of it):
Step 1: Acetyl-CoA <=> Acetoacetyl-CoA. 2 Acetyl-CoA <=> CoA + Acetoacetyl-CoA (R00238, EC 2.3.1.9). Catalysed by acetyl-CoA C-acetyltransferase: ABY42_04005, ABY42_04960, ABY42_17430.
Step 2: Acetoacetyl-CoA + Acetyl-CoA => (S)-3-Hydroxy-3-methylglutaryl-CoA. (S)-3-Hydroxy-3-methylglutaryl-CoA + CoA <=> Acetyl-CoA + H2O + Acetoacetyl-CoA (R01978, EC 2.3.3.10). Catalysed by hydroxymethylglutaryl-CoA synthase: ABY42_12085, ABY42_17435.
Step 3: (S)-3-Hydroxy-3-methylglutaryl-CoA => (R)-Mevalonate. (R)-Mevalonate + CoA + 2 NADP+ <=> (S)-3-Hydroxy-3-methylglutaryl-CoA + 2 NADPH + 2 H+ (R02082, EC 1.1.1.34). Catalysed by hydroxymethylglutaryl-CoA reductase (NADPH): ABY42_12950.
Step 4: (R)-Mevalonate => (R)-5-Phosphomevalonate. ATP + (R)-Mevalonate <=> ADP + (R)-5-Phosphomevalonate (R02245, EC 2.7.1.36). Catalysed by mevalonate kinase: ABY42_13830.
Step 5: (R)-5-Phosphomevalonate => trans-Anhydromevalonate 5-phosphate. Reaction R12894.
Step 6: trans-Anhydromevalonate 5-phosphate => Isopentenyl phosphate. Reaction R12895.
* Alternative to steps 5-6: (R)-5-Phosphomevalonate => Isopentenyl phosphate. (R)-5-Phosphomevalonate + ATP <=> Isopentenyl phosphate + ADP + Orthophosphate + CO2 (R10561, EC 4.1.1.99). Catalysed by phosphomevalonate decarboxylase: ABY42_06940.
Step 7: From the product of step 3: (R)-Mevalonate => (R)-Mevalonate 3-phosphate. Reaction R10779.
Step 8: (R)-Mevalonate 3-phosphate => (R)-Mevalonate 3,5-bisphosphate. Reaction R10780.
Step 9: (R)-Mevalonate 3,5-bisphosphate => Isopentenyl phosphate. Reaction R10781.
Step 10: Isopentenyl phosphate => Isopentenyl diphosphate. ATP + Isopentenyl phosphate <=> ADP + Isopentenyl diphosphate (R10093, EC 2.7.4.26). Catalysed by isopentenyl phosphate kinase: ABY42_13835.
Step 11: Isopentenyl diphosphate <=> Dimethylallyl diphosphate (R01123, EC 5.3.3.2). Catalysed by isopentenyl-diphosphate Delta-isomerase: ABY42_12545.

Reaction sequence 2:
Step 1: Dimethylallyl diphosphate + Isopentenyl diphosphate => Geranyl diphosphate. Dimethylallyl diphosphate + Isopentenyl diphosphate <=> Diphosphate + Geranyl diphosphate (R01658, EC 2.5.1.1). Catalysed by geranylgeranyl diphosphate synthase, type I: ABY42_01360, ABY42_13650.
Step 2: Geranyl diphosphate + Isopentenyl diphosphate => trans,trans-Farnesyl diphosphate. Geranyl diphosphate + Isopentenyl diphosphate <=> Diphosphate + trans,trans-Farnesyl diphosphate (R02003, EC 2.5.1.10). Catalysed by geranylgeranyl diphosphate synthase, type I: ABY42_01360, ABY42_13650.
Step 3: trans,trans-Farnesyl diphosphate + Isopentenyl diphosphate => Geranylgeranyl diphosphate. trans,trans-Farnesyl diphosphate + Isopentenyl diphosphate <=> Diphosphate + Geranylgeranyl diphosphate (R02061, EC 2.5.1.29). Catalysed by geranylgeranyl diphosphate synthase, type I: ABY42_01360, ABY42_13650.

Further reactions:
* trans,trans-Farnesyl diphosphate => di-trans,poly-cis-Undecaprenyl diphosphate. trans,trans-Farnesyl diphosphate + 8 Isopentenyl diphosphate <=> di-trans,poly-cis-Undecaprenyl diphosphate + 8 Diphosphate (R06447, EC 2.5.1.31). Catalysed by undecaprenyl diphosphate synthase: ABY42_11545.
* Geranylgeranyl diphosphate => tritrans,heptacis-Undecaprenyl diphosphate. Geranylgeranyl diphosphate + 7 Isopentenyl diphosphate <=> 7 Diphosphate + tritrans,heptacis-Undecaprenyl diphosphate (R09730, EC 2.5.1.89). Catalysed by tritrans,polycis-undecaprenyl-diphosphate synthase [geranylgeranyl-diphosphate specific]: ABY42_11520.

This pathway is Terpenoid backbone biosynthesis - Haloferax gibbonsii.
KEGG pathway hgi00900
Class: Metabolism > Metabolism of terpenoids and polyketides

Modules complete in this genome:
* C10-C20 isoprenoid biosynthesis, bacteria (M00364)
* C10-C20 isoprenoid biosynthesis, archaea (M00365)
* C5 isoprenoid biosynthesis, mevalonate pathway, archaea (M00849)
